Glycine and Serine Metabolism in Sphingobium yanoikuyae ATCC 51230
Subsystem of EMBL GEMs Sphingobium yanoikuyae ATCC 51230, a genome-scale metabolic model of Sphingobium yanoikuyae ATCC 51230. It holds 8 reactions and 10 genes.
The model file names no subsystems; reactions are grouped by the subsystem or pathway that their identifiers have in BiGG, VMH, KEGG or MetaCyc, so a group may be only a fragment of its pathway.

reaction | equation | compartment | EC | gene rule | PMID
D-serine dehydrogenase | NADP+ + D-Serine <-> 2-Aminomalonate semialdehyde + H+ + NADPH | cytosol | - | WP_004208528.1 | -
L-serine dehydrogenase | NADP+ + L-Serine <-> 2-Aminomalonate semialdehyde + H+ + NADPH | cytosol | 1.1.1.276 | WP_004208528.1 or WP_004210478.1 | -
Phosphoglycerate dehydrogenase | 3-Phospho-D-glycerate + NAD+ -> 3-Phosphohydroxypyruvate + H+ + NADH | cytosol | 1.1.1.95 | WP_004209153.1 or WP_004209743.1 | -
Phosphoserine transaminase | 3-Phosphohydroxypyruvate + L-Glutamate -> 2-Oxoglutarate + O-Phospho-L-serine | cytosol | 2.6.1.52 | WP_004209742.1 | -
Phosphoserine phosphatase (L-serine) | H2O + O-Phospho-L-serine -> Phosphate + L-Serine | cytosol | 3.1.3.3 | WP_004211832.1 | -
Glycine hydroxymethyltransferase, reversible | L-Serine + 5,6,7,8-Tetrahydrofolate <-> Glycine + H2O + 5,10-Methylenetetrahydrofolate | cytosol | 2.1.2.1 | WP_004211988.1 | -
Glycine C-acetyltransferase | Acetyl-CoA + Glycine <-> L-2-Amino-3-oxobutanoate + CoA | cytosol | 2.3.1.37 | - | -
L-serine deaminase | L-Serine -> Ammonium + Pyruvate | cytosol | 4.3.1.19 | WP_004207377.1 or WP_004211410.1 or A6768_RS05325 | -

Genes: WP_004208528.1, WP_004211988.1, WP_004210478.1, WP_004209153.1, WP_004209743.1, WP_004209742.1, WP_004211832.1, WP_004207377.1, WP_004211410.1, A6768_RS05325